Organism: Paenibacillus lycopersici. Proteins placed by automatic annotation (unreviewed entries).

Sub-pathway: L-tryptophan from chorismate
Step 1 of 5: anthranilate synthase (EC 4.1.3.27). Genes: trpE (GXP70_11755, A0A6C0FYH3)
  chorismate + L-glutamine = anthranilate + pyruvate + L-glutamate + H(+) [RHEA:21732]
Step 2 of 5: anthranilate phosphoribosyltransferase (EC 2.4.2.18). Genes: trpD (GXP70_11760, A0A6C0FZ86)
  N-(5-phospho-beta-D-ribosyl)anthranilate + diphosphate = 5-phospho-alpha-D-ribose 1-diphosphate + anthranilate [RHEA:11768]
Step 3 of 5: phosphoribosylanthranilate isomerase (EC 5.3.1.24). Genes: trpF (GXP70_11770, A0A6C0G804)
  N-(5-phospho-beta-D-ribosyl)anthranilate = 1-(2-carboxyphenylamino)-1-deoxy-D-ribulose 5-phosphate [RHEA:21540]
Step 4 of 5: indole-3-glycerol-phosphate synthase (EC 4.1.1.48). Genes: trpC (GXP70_11765, A0A6C0G5U5)
  1-(2-carboxyphenylamino)-1-deoxy-D-ribulose 5-phosphate + H(+) = (1S,2R)-1-C-(indol-3-yl)glycerol 3-phosphate + CO2 + H2O [RHEA:23476]
Step 5 of 5: tryptophan synthase (EC 4.2.1.20). Genes: trpA (GXP70_11780, A0A6C0FTQ9), trpB (GXP70_22165, A0A6C0G5M1), trpB (GXP70_11775, A0A6C0G813)
  (1S,2R)-1-C-(indol-3-yl)glycerol 3-phosphate + L-serine = D-glyceraldehyde 3-phosphate + L-tryptophan + H2O [RHEA:10532]

Pathway: L-tryptophan biosynthesis (amino-acid biosynthesis) in Paenibacillus lycopersici.
